Hormone signaling, transport, and metabolism

Organism: Oryza minuta
Source: Plant Reactome R-OMI-2744341

Inferred computationally, by protein orthology, from the curated rice pathway; names of forms and residue numbers follow that pathway's proteins.

Part of: Metabolism and regulation
Contains the pathways:
- Strigolactone biosynthesis (followed by: Strigolactone signaling)
- Strigolactone signaling
- IAA biosynthesis I
- IAA biosynthesis II
- IAA biosynthesis VI (via indole-3-acetamide)
- Brassinosteroid biosynthesis II
- Trans-zeatin biosynthesis
- Cytokinins 7-N-glucoside biosynthesis
- Cytokinins 9-N-glucoside biosynthesis
- Cytokinins-O-glucoside biosynthesis
- Jasmonic acid biosynthesis
- Jasmonic acid signaling
- GA12 biosynthesis
- Gibberellin biosynthesis I (non C-3, non C-13 hydroxylation)
- Gibberellin biosynthesis II (early C-3 hydroxylation)
- Gibberellin biosynthesis III (early C-13 hydroxylation)
- ABA biosynthesis and mediated signaling
- Abscisic acid homeostasis
- Ethylene biosynthesis and signaling
- Brassinosteroid signaling
- Gibberellin signaling
- Salicylic acid signaling
- Auxin signalling
- Auxin transport

Participating genes (sub-pathways included) (565): MiLcomp100795_c0_seq1, MiLcomp101664_c0_seq1, MiLcomp104235_c0_seq1, MiLcomp107523_c0_seq1, MiLcomp108593_c0_seq1, MiLcomp109178_c0_seq1, MiLcomp109550_c0_seq1, MiLcomp110774_c0_seq1, MiLcomp110929_c0_seq1, MiLcomp110929_c0_seq2, MiLcomp113435_c0_seq1, MiLcomp113457_c0_seq1, MiLcomp113957_c0_seq1, MiLcomp114248_c0_seq1, MiLcomp114754_c0_seq1, MiLcomp114754_c0_seq2, MiLcomp114754_c0_seq3, MiLcomp114754_c0_seq4, MiLcomp114989_c0_seq1, MiLcomp115274_c0_seq1, MiLcomp115400_c0_seq1, MiLcomp115707_c0_seq1, MiLcomp115923_c0_seq1, MiLcomp116094_c0_seq1, MiLcomp116378_c0_seq1, MiLcomp117408_c0_seq1, MiLcomp117515_c0_seq1, MiLcomp117583_c0_seq1, MiLcomp119778_c0_seq1, MiLcomp119841_c0_seq1, MiLcomp119911_c0_seq1, MiLcomp120745_c0_seq1, MiLcomp122120_c0_seq1, MiLcomp12275_c0_seq1, MiLcomp12275_c0_seq2, MiLcomp123071_c0_seq1, MiLcomp123183_c0_seq1, MiLcomp123873_c0_seq2, MiLcomp123892_c0_seq1, MiLcomp123905_c0_seq1, MiLcomp123905_c0_seq2, MiLcomp123922_c0_seq1, MiLcomp124012_c0_seq1, MiLcomp124026_c0_seq1, MiLcomp124026_c0_seq2, MiLcomp124530_c0_seq1, MiLcomp124596_c0_seq1, MiLcomp125133_c0_seq1, MiLcomp125347_c0_seq1, MiLcomp125357_c0_seq1, MiLcomp125466_c0_seq1, MiLcomp125471_c0_seq1, MiLcomp125817_c0_seq1, MiLcomp125828_c0_seq2, MiLcomp126128_c0_seq2, MiLcomp126262_c0_seq1, MiLcomp126262_c0_seq2, MiLcomp126410_c0_seq1, MiLcomp126653_c0_seq1, MiLcomp127012_c0_seq2, MiLcomp127023_c0_seq1, MiLcomp127031_c0_seq1, MiLcomp127031_c0_seq2, MiLcomp127288_c0_seq1, MiLcomp127399_c0_seq2, MiLcomp127465_c0_seq1, MiLcomp127627_c0_seq1, MiLcomp127627_c0_seq2, MiLcomp127631_c0_seq1, MiLcomp127631_c0_seq3, MiLcomp127705_c0_seq1, MiLcomp128123_c0_seq1, MiLcomp128131_c0_seq1, MiLcomp128131_c0_seq2, MiLcomp128433_c0_seq1, MiLcomp128944_c0_seq1, MiLcomp128944_c0_seq7, MiLcomp129408_c0_seq3, MiLcomp129442_c0_seq1, MiLcomp129849_c0_seq1, MiLcomp130050_c0_seq1, MiLcomp130050_c0_seq2, MiLcomp130103_c0_seq1, MiLcomp130184_c0_seq1, MiLcomp130184_c0_seq2, MiLcomp130355_c0_seq1, MiLcomp130355_c0_seq2, MiLcomp130355_c0_seq3, MiLcomp130355_c0_seq4, MiLcomp130675_c0_seq1, MiLcomp130831_c0_seq1, MiLcomp131214_c0_seq1, MiLcomp131333_c0_seq1, MiLcomp131333_c0_seq2, MiLcomp131333_c0_seq3, MiLcomp131333_c0_seq4, MiLcomp131333_c0_seq5, MiLcomp131486_c0_seq1, MiLcomp131505_c0_seq1, MiLcomp131568_c0_seq3, MiLcomp131686_c1_seq1, MiLcomp131686_c1_seq2, MiLcomp132394_c0_seq1, MiLcomp132394_c0_seq2, MiLcomp132557_c0_seq1, MiLcomp132557_c0_seq2, MiLcomp132711_c0_seq1, MiLcomp133113_c0_seq1, MiLcomp133113_c0_seq2, MiLcomp133279_c0_seq1, MiLcomp133279_c0_seq2, MiLcomp133279_c0_seq3, MiLcomp133371_c0_seq1, MiLcomp133371_c0_seq2, MiLcomp133371_c0_seq3, MiLcomp133371_c0_seq4, MiLcomp133423_c0_seq1, MiLcomp133423_c0_seq2, MiLcomp133511_c0_seq1, MiLcomp133594_c0_seq1, MiLcomp133736_c0_seq1, MiLcomp133870_c0_seq1, MiLcomp134074_c0_seq1, MiLcomp134074_c0_seq2, MiLcomp134088_c1_seq1, MiLcomp134182_c0_seq1, MiLcomp134318_c0_seq1, MiLcomp134831_c0_seq1, MiLcomp134841_c0_seq1, MiLcomp134841_c0_seq2, MiLcomp134841_c0_seq3, MiLcomp134841_c0_seq4, MiLcomp134847_c0_seq1, MiLcomp134847_c0_seq6, MiLcomp134925_c0_seq1, MiLcomp134925_c0_seq3, MiLcomp134948_c0_seq1, MiLcomp134948_c0_seq2, MiLcomp134997_c1_seq1, MiLcomp135107_c2_seq18, MiLcomp135159_c0_seq1, MiLcomp135159_c0_seq2, MiLcomp135275_c0_seq1, MiLcomp135436_c0_seq1, MiLcomp135518_c0_seq1, MiLcomp135553_c1_seq1, MiLcomp135636_c0_seq10, MiLcomp135636_c0_seq11, MiLcomp136123_c0_seq1, MiLcomp136123_c0_seq2, MiLcomp136123_c0_seq3, MiLcomp136319_c0_seq1, MiLcomp136319_c0_seq10, MiLcomp136319_c0_seq2, MiLcomp136319_c0_seq3, MiLcomp136319_c0_seq4, MiLcomp136319_c0_seq5, MiLcomp136319_c0_seq6, MiLcomp136319_c0_seq7, MiLcomp136319_c0_seq8, MiLcomp136319_c0_seq9, MiLcomp136408_c0_seq1, MiLcomp136408_c0_seq2, MiLcomp136428_c0_seq1, MiLcomp136511_c0_seq1, MiLcomp136511_c0_seq2, MiLcomp136511_c0_seq3, MiLcomp136511_c0_seq4, MiLcomp136614_c1_seq1, MiLcomp136640_c0_seq4, MiLcomp136738_c0_seq5, MiLcomp136795_c0_seq1, MiLcomp136924_c0_seq3, MiLcomp137487_c0_seq1, MiLcomp137517_c3_seq4, MiLcomp137517_c3_seq5, MiLcomp137517_c3_seq8, MiLcomp137589_c1_seq2, MiLcomp137589_c1_seq3, MiLcomp137589_c1_seq4, MiLcomp137589_c1_seq5, MiLcomp137589_c1_seq6, MiLcomp137672_c0_seq1, MiLcomp137672_c0_seq2, MiLcomp137672_c0_seq3, MiLcomp137874_c0_seq1, MiLcomp137874_c0_seq2, MiLcomp137891_c0_seq10, MiLcomp137891_c0_seq16, MiLcomp137891_c0_seq2, MiLcomp137891_c0_seq3, MiLcomp137891_c0_seq4, MiLcomp137891_c0_seq9, MiLcomp138001_c0_seq1, MiLcomp138001_c0_seq2, MiLcomp138001_c0_seq3, MiLcomp138001_c0_seq4, MiLcomp138001_c0_seq5, MiLcomp138028_c0_seq1, MiLcomp138028_c0_seq2, MiLcomp138351_c0_seq1, MiLcomp138351_c0_seq2, MiLcomp138367_c0_seq1, MiLcomp138367_c0_seq2, MiLcomp138367_c0_seq3, MiLcomp138367_c0_seq4, MiLcomp138367_c0_seq5, MiLcomp138367_c0_seq6, MiLcomp138446_c0_seq1, MiLcomp138485_c0_seq1, MiLcomp138623_c0_seq1, MiLcomp138623_c0_seq3, MiLcomp138659_c0_seq1, MiLcomp138684_c0_seq1, MiLcomp138751_c0_seq1, MiLcomp138781_c0_seq1, MiLcomp138783_c0_seq1, MiLcomp138926_c0_seq1, MiLcomp138937_c0_seq1, MiLcomp139095_c0_seq1, MiLcomp139095_c0_seq2, MiLcomp139223_c0_seq1, MiLcomp139305_c0_seq1, MiLcomp139317_c0_seq3, MiLcomp139317_c0_seq4, MiLcomp139358_c0_seq1, MiLcomp139358_c0_seq2, MiLcomp139358_c0_seq3, MiLcomp139358_c0_seq4, MiLcomp139387_c1_seq1, MiLcomp139450_c0_seq1, MiLcomp139450_c0_seq2, MiLcomp139450_c0_seq3, MiLcomp139480_c0_seq1, MiLcomp139480_c0_seq2, MiLcomp139512_c0_seq1, MiLcomp139512_c0_seq2, MiLcomp139512_c0_seq3, MiLcomp139512_c0_seq4, MiLcomp139586_c0_seq5, MiLcomp139586_c0_seq7, MiLcomp139734_c0_seq1, MiLcomp139734_c0_seq2, MiLcomp139734_c0_seq3, MiLcomp139815_c2_seq1, MiLcomp139815_c2_seq2, MiLcomp139815_c2_seq3, MiLcomp139815_c2_seq4, MiLcomp139815_c2_seq5, MiLcomp139815_c2_seq7, MiLcomp139853_c0_seq1, MiLcomp139853_c0_seq2, MiLcomp139853_c0_seq3, MiLcomp139853_c0_seq4, MiLcomp139975_c2_seq1, MiLcomp139982_c0_seq1, MiLcomp140017_c0_seq1, MiLcomp140017_c0_seq2, MiLcomp140020_c0_seq1, MiLcomp140020_c0_seq2, MiLcomp140055_c0_seq1, MiLcomp140066_c0_seq1, MiLcomp140066_c0_seq2, MiLcomp140097_c0_seq1, MiLcomp140230_c0_seq1, MiLcomp140248_c1_seq1, MiLcomp140248_c1_seq2, MiLcomp140266_c0_seq1, MiLcomp140301_c0_seq1, MiLcomp140302_c0_seq1, MiLcomp140302_c0_seq2, MiLcomp140320_c1_seq1, MiLcomp140320_c1_seq2, MiLcomp140335_c0_seq1, MiLcomp1403715_c0_seq1, MiLcomp140442_c0_seq1, MiLcomp140442_c0_seq2, MiLcomp140453_c1_seq1, MiLcomp140453_c1_seq2, MiLcomp140453_c1_seq3, MiLcomp140453_c1_seq4, MiLcomp140453_c1_seq5, MiLcomp140453_c1_seq6, MiLcomp140527_c0_seq1, MiLcomp140549_c0_seq1, MiLcomp140594_c1_seq1, MiLcomp140594_c1_seq10, MiLcomp140594_c1_seq11, MiLcomp140594_c1_seq12, MiLcomp140594_c1_seq13, MiLcomp140594_c1_seq14, MiLcomp140594_c1_seq15, MiLcomp140594_c1_seq16, MiLcomp140594_c1_seq2, MiLcomp140594_c1_seq3, MiLcomp140594_c1_seq4, MiLcomp140594_c1_seq5, MiLcomp140594_c1_seq6, MiLcomp140594_c1_seq7, MiLcomp140594_c1_seq8, MiLcomp140594_c1_seq9, MiLcomp140618_c0_seq1, MiLcomp140708_c0_seq1, MiLcomp140708_c0_seq10, MiLcomp140708_c0_seq11, MiLcomp140708_c0_seq14, MiLcomp140708_c0_seq15, MiLcomp140708_c0_seq16, MiLcomp140708_c0_seq2, MiLcomp140708_c0_seq3, MiLcomp140708_c0_seq5, MiLcomp140708_c0_seq7, MiLcomp140708_c0_seq8, MiLcomp140708_c0_seq9, MiLcomp140711_c0_seq1, MiLcomp140717_c1_seq2, MiLcomp140757_c0_seq1, MiLcomp140854_c0_seq1, MiLcomp140854_c0_seq2, MiLcomp141057_c0_seq1, MiLcomp141227_c0_seq1, MiLcomp141229_c0_seq3, MiLcomp141243_c0_seq1, MiLcomp141243_c0_seq2, MiLcomp141243_c0_seq3, MiLcomp141243_c0_seq5, MiLcomp141293_c0_seq1, MiLcomp141293_c0_seq2, MiLcomp141395_c0_seq2, MiLcomp141576_c0_seq1, MiLcomp141638_c0_seq1, MiLcomp141638_c0_seq10, MiLcomp141638_c0_seq11, MiLcomp141638_c0_seq12, MiLcomp141638_c0_seq13, MiLcomp141638_c0_seq14, MiLcomp141638_c0_seq15, MiLcomp141638_c0_seq16, MiLcomp141638_c0_seq2, MiLcomp141638_c0_seq3, MiLcomp141638_c0_seq4, MiLcomp141638_c0_seq5, MiLcomp141638_c0_seq6, MiLcomp141638_c0_seq7, MiLcomp141638_c0_seq8, MiLcomp141638_c0_seq9, MiLcomp141649_c0_seq1, MiLcomp141720_c0_seq1, MiLcomp141720_c0_seq11, MiLcomp141720_c0_seq12, MiLcomp141720_c0_seq13, MiLcomp141720_c0_seq14, MiLcomp141720_c0_seq18, MiLcomp141720_c0_seq19, MiLcomp141720_c0_seq2, MiLcomp141720_c0_seq24, MiLcomp141720_c0_seq3, MiLcomp141720_c0_seq4, MiLcomp141720_c0_seq5, MiLcomp141720_c0_seq6, MiLcomp141757_c0_seq3, MiLcomp141757_c0_seq4, MiLcomp141757_c0_seq5, MiLcomp141912_c0_seq1, MiLcomp141912_c0_seq2, MiLcomp142042_c0_seq1, MiLcomp142042_c0_seq2, MiLcomp142042_c0_seq3, MiLcomp142042_c0_seq4, MiLcomp142203_c0_seq1, MiLcomp142243_c0_seq5, MiLcomp142243_c0_seq6, MiLcomp142243_c0_seq7, MiLcomp142346_c2_seq1, MiLcomp142346_c2_seq2, MiLcomp142346_c2_seq3, MiLcomp142346_c2_seq4, MiLcomp142346_c2_seq5, MiLcomp142347_c0_seq1, MiLcomp142347_c0_seq10, MiLcomp142347_c0_seq11, MiLcomp142347_c0_seq12, MiLcomp142347_c0_seq13, MiLcomp142347_c0_seq14, MiLcomp142347_c0_seq15, MiLcomp142347_c0_seq16, MiLcomp142347_c0_seq17, MiLcomp142347_c0_seq18, MiLcomp142347_c0_seq19, MiLcomp142347_c0_seq2, MiLcomp142347_c0_seq20, MiLcomp142347_c0_seq21, MiLcomp142347_c0_seq22, MiLcomp142347_c0_seq23, MiLcomp142347_c0_seq24, MiLcomp142347_c0_seq25, MiLcomp142347_c0_seq26, MiLcomp142347_c0_seq27, MiLcomp142347_c0_seq28, MiLcomp142347_c0_seq29, MiLcomp142347_c0_seq3, MiLcomp142347_c0_seq30, MiLcomp142347_c0_seq31, MiLcomp142347_c0_seq32, MiLcomp142347_c0_seq33, MiLcomp142347_c0_seq34, MiLcomp142347_c0_seq35, MiLcomp142347_c0_seq36, MiLcomp142347_c0_seq37, MiLcomp142347_c0_seq38, MiLcomp142347_c0_seq39, MiLcomp142347_c0_seq4, MiLcomp142347_c0_seq40, MiLcomp142347_c0_seq41, MiLcomp142347_c0_seq42, MiLcomp142347_c0_seq43, MiLcomp142347_c0_seq44, MiLcomp142347_c0_seq45, MiLcomp142347_c0_seq46, MiLcomp142347_c0_seq47, MiLcomp142347_c0_seq48, MiLcomp142347_c0_seq49, MiLcomp142347_c0_seq5, MiLcomp142347_c0_seq50, MiLcomp142347_c0_seq51, MiLcomp142347_c0_seq52, MiLcomp142347_c0_seq53, MiLcomp142347_c0_seq54, MiLcomp142347_c0_seq55, MiLcomp142347_c0_seq56, MiLcomp142347_c0_seq57, MiLcomp142347_c0_seq58, MiLcomp142347_c0_seq59, MiLcomp142347_c0_seq6, MiLcomp142347_c0_seq60, MiLcomp142347_c0_seq61, MiLcomp142347_c0_seq62, MiLcomp142347_c0_seq63, MiLcomp142347_c0_seq64, MiLcomp142347_c0_seq65, MiLcomp142347_c0_seq67, MiLcomp142347_c0_seq68, MiLcomp142347_c0_seq7, MiLcomp142347_c0_seq8, MiLcomp142347_c0_seq9, MiLcomp142405_c0_seq1, MiLcomp142543_c0_seq5, MiLcomp142543_c0_seq6, MiLcomp142593_c0_seq1, MiLcomp142654_c0_seq2, MiLcomp142907_c0_seq1, MiLcomp142930_c0_seq1, MiLcomp142930_c0_seq10, MiLcomp142930_c0_seq2, MiLcomp142930_c0_seq3, MiLcomp142930_c0_seq4, MiLcomp142930_c0_seq5, MiLcomp142930_c0_seq6, MiLcomp142930_c0_seq7, MiLcomp142930_c0_seq8, MiLcomp142930_c0_seq9, MiLcomp142950_c0_seq2, MiLcomp142993_c0_seq1, MiLcomp142993_c0_seq2, MiLcomp143002_c0_seq1, MiLcomp143002_c0_seq2, MiLcomp143002_c0_seq3, MiLcomp143002_c0_seq4, MiLcomp143002_c0_seq5, MiLcomp143212_c0_seq1, MiLcomp143212_c0_seq2, MiLcomp143301_c0_seq1, MiLcomp143328_c0_seq1, MiLcomp143373_c0_seq1, MiLcomp143373_c0_seq2, MiLcomp143382_c0_seq1, MiLcomp143382_c0_seq2, MiLcomp143382_c0_seq3, MiLcomp143424_c0_seq1, MiLcomp143424_c0_seq2, MiLcomp143424_c0_seq3, MiLcomp143430_c0_seq1, MiLcomp143430_c0_seq2, MiLcomp143430_c0_seq3, MiLcomp143507_c0_seq1, MiLcomp143519_c0_seq1, MiLcomp143519_c0_seq2, MiLcomp143519_c0_seq3, MiLcomp143599_c0_seq1, MiLcomp143599_c0_seq2, MiLcomp143599_c0_seq3, MiLcomp143599_c0_seq4, MiLcomp143613_c1_seq6, MiLcomp143643_c0_seq4, MiLcomp143643_c0_seq5, MiLcomp143650_c0_seq2, MiLcomp143650_c0_seq8, MiLcomp143664_c0_seq9, MiLcomp143684_c0_seq1, MiLcomp143684_c0_seq10, MiLcomp143684_c0_seq11, MiLcomp143684_c0_seq12, MiLcomp143684_c0_seq2, MiLcomp143684_c0_seq3, MiLcomp143684_c0_seq4, MiLcomp143684_c0_seq5, MiLcomp143684_c0_seq6, MiLcomp143684_c0_seq7, MiLcomp143684_c0_seq8, MiLcomp143684_c0_seq9, MiLcomp143706_c0_seq1, MiLcomp143706_c0_seq2, MiLcomp143706_c0_seq3, MiLcomp143706_c0_seq4, MiLcomp143706_c0_seq5, MiLcomp143706_c0_seq6, MiLcomp143706_c0_seq7, MiLcomp143718_c0_seq1, MiLcomp143718_c0_seq10, MiLcomp143718_c0_seq12, MiLcomp143718_c0_seq14, MiLcomp143718_c0_seq15, MiLcomp143718_c0_seq16, MiLcomp143718_c0_seq17, MiLcomp143718_c0_seq18, MiLcomp143718_c0_seq19, MiLcomp143718_c0_seq2, MiLcomp143718_c0_seq20, MiLcomp143718_c0_seq3, MiLcomp143718_c0_seq30, MiLcomp143718_c0_seq31, MiLcomp143718_c0_seq32, MiLcomp143718_c0_seq4, MiLcomp143718_c0_seq5, MiLcomp143718_c0_seq6, MiLcomp143718_c0_seq7, MiLcomp143718_c0_seq8, MiLcomp143718_c0_seq9, MiLcomp143751_c0_seq1, MiLcomp143851_c0_seq1, MiLcomp143851_c0_seq2, MiLcomp145490_c0_seq1, MiLcomp146364_c0_seq1, MiLcomp19790_c0_seq1, MiLcomp3376932_c0_seq1, MiLcomp37183_c0_seq1, MiLcomp3729_c0_seq1, MiLcomp46666_c0_seq1, MiLcomp49917_c0_seq1, MiLcomp50396_c0_seq1, MiLcomp51161_c0_seq1, MiLcomp55398_c0_seq1, MiLcomp68903_c0_seq1, MiLcomp71034_c0_seq2, MiLcomp72126_c0_seq1, MiLcomp73703_c0_seq1, MiLcomp73965_c0_seq1, MiLcomp7459399_c0_seq1, MiLcomp83086_c0_seq1, MiLcomp84784_c0_seq1, MiLcomp84784_c0_seq2, MiLcomp91518_c0_seq1, MiLcomp92119_c0_seq1, MiLcomp93016_c0_seq1, MiLcomp96815_c0_seq1